Tetrahydrofolate interconversion in Paenibacillus pinisoli

Class: One-carbon metabolism. Proteins placed by automatic annotation (unreviewed entries).

Member: glycine hydroxymethyltransferase (EC 2.1.2.1). Genes: glyA (D3P09_25545, A0A3A6PFQ7)
  (6R)-5,10-methylene-5,6,7,8-tetrahydrofolate + glycine + H2O = (6S)-5,6,7,8-tetrahydrofolate + L-serine [RHEA:15481]
Member: methylenetetrahydrofolate dehydrogenase (NADP(+)) (EC 1.5.1.5); methenyltetrahydrofolate cyclohydrolase (EC 3.5.4.9). Genes: folD (D3P09_15555, A0A3A6PDS8), folD (D3P09_20040, A0A3A6PFB2)
  (6R)-5,10-methylene-5,6,7,8-tetrahydrofolate + NADP(+) = (6R)-5,10-methenyltetrahydrofolate + NADPH [RHEA:22812]
  (6R)-5,10-methenyltetrahydrofolate + H2O = (6R)-10-formyltetrahydrofolate + H(+) [RHEA:23700]
Other members. Genes: D3P09_03090 (A0A3A6PQ52)
